Organism: Panicum hallii
Source: MapMan bin assignment (PLAZA 5.0)

Component (1):
Pahal.9G484000

Component (1):
Pahal.7G023100

MapMan bin: RNA processing > RNA modification > adenosine deamination > TAD2-TAD3 tRNA adenosine deaminase complex
Identifier: 16.5.1.2
Parent bin: RNA processing > RNA modification > adenosine deamination
Child terms with annotated genes: RNA processing > RNA modification > adenosine deamination > TAD2-TAD3 tRNA adenosine deaminase complex > component TAD2 (1); RNA processing > RNA modification > adenosine deamination > TAD2-TAD3 tRNA adenosine deaminase complex > component TAD3 (1)
